A KEGG organism pathway
Organism: Pelosinus sp. UFO1 (Prokaryotes > Bacteria > other Bacillota > Pelosinus)
Projected from a reference pathway through KEGG orthologs, so not all of it need apply to this organism.

## Reaction sequence 1 (genes listed for only part of it)
(1) Propanoyl-CoA => (S)-Methylmalonyl-CoA. Reaction R01859. No gene is listed for this step.
(2) (S)-Methylmalonyl-CoA => (R)-Methylmalonyl-CoA. (R)-Methylmalonyl-CoA <=> (S)-Methylmalonyl-CoA (R02765, EC 5.1.99.1). Catalysed by methylmalonyl-CoA/ethylmalonyl-CoA epimerase: UFO1_2959, UFO1_3041.
(3) (R)-Methylmalonyl-CoA <=> Succinyl-CoA (R00833, EC 5.4.99.2). Catalysed by methylmalonyl-CoA mutase, N-terminal domain: UFO1_2962, UFO1_3044; methylmalonyl-CoA mutase, C-terminal domain: UFO1_2961, UFO1_3043.

## Further reactions
  Acetyl-CoA => Acetoacetyl-CoA. 2 Acetyl-CoA <=> CoA + Acetoacetyl-CoA (R00238, EC 2.3.1.9). Catalysed by acetyl-CoA C-acetyltransferase: UFO1_0207, UFO1_3093, UFO1_3282, UFO1_3314, UFO1_3688.
  (R)-3-Hydroxybutanoyl-CoA => Crotonoyl-CoA. (R)-3-Hydroxybutanoyl-CoA <=> Crotonoyl-CoA + H2O (R03027, EC 4.2.1.55). Catalysed by 3-hydroxybutyryl-CoA dehydratase: UFO1_3308.
  (2S)-Ethylmalonyl-CoA <=> (2R)-Ethylmalonyl-CoA (R09979, EC 5.1.99.1). Catalysed by methylmalonyl-CoA/ethylmalonyl-CoA epimerase: UFO1_2959, UFO1_3041.
  2-Phosphoglycolate => Glycolate. 2-Phosphoglycolate + H2O <=> Glycolate + Orthophosphate (R01334, EC 3.1.3.18). Catalysed by phosphoglycolate phosphatase: UFO1_0213, UFO1_4435.
  Glycolate + Oxygen <=> Glyoxylate + Hydrogen peroxide (R00475, EC 1.1.3.15). Catalysed by glycolate dehydrogenase FAD-linked subunit: UFO1_0706, UFO1_2771; glycolate dehydrogenase iron-sulfur subunit: UFO1_0707, UFO1_2772.
  Hydrogen peroxide => Oxygen. 2 Hydrogen peroxide <=> Oxygen + 2 H2O (R00009, EC 1.11.1.6). Catalysed by catalase: UFO1_1192.
  Glyoxylate + L-Glutamate => 2-Oxoglutarate + Glycine. Glycine + 2-Oxoglutarate <=> Glyoxylate + L-Glutamate (R00372, EC 2.6.1.-). Catalysed by 2-aminoadipate transaminase: UFO1_0406.
  Glyoxylate => Glycine. L-Alanine + Glyoxylate <=> Pyruvate + Glycine (R00369, EC 2.6.1.-). Catalysed by 2-aminoadipate transaminase: UFO1_0406.
  Glycine => L-Serine. 5,10-Methylenetetrahydrofolate + Glycine + H2O <=> Tetrahydrofolate + L-Serine (R00945, EC 2.1.2.1). Catalysed by glycine hydroxymethyltransferase: UFO1_4281.
  Hydroxypyruvate => D-Glycerate. D-Glycerate + NAD+ <=> Hydroxypyruvate + NADH + H+ (R01388, EC 1.1.1.26, 1.1.1.29). Catalysed by glyoxylate reductase: UFO1_0889; glycerate dehydrogenase: UFO1_0103, UFO1_3142, UFO1_4550.
  Glycine => Ammonia. Glycine + Tetrahydrofolate + NAD+ <=> 5,10-Methylenetetrahydrofolate + Ammonia + CO2 + NADH + H+ (R01221, EC 1.4.1.27). Catalysed by glycine cleavage system P protein (glycine dehydrogenase) subunit 1: UFO1_2001; glycine cleavage system P protein (glycine dehydrogenase) subunit 2: UFO1_2002; dihydrolipoyl dehydrogenase: UFO1_2006; glycine cleavage system T protein (aminomethyltransferase): UFO1_1999; glycine cleavage system H protein: UFO1_2000.
  (S)-Malate <=> Oxaloacetate. (S)-Malate + NAD+ <=> Oxaloacetate + NADH + H+ (R00342, EC 1.1.1.37). Catalysed by malate dehydrogenase: UFO1_4059.
  L-Glutamate => L-threo-3-Methylaspartate. L-threo-3-Methylaspartate <=> L-Glutamate (R00262, EC 5.4.99.1). Catalysed by methylaspartate mutase sigma subunit: UFO1_3076; methylaspartate mutase epsilon subunit: UFO1_3074.
  L-threo-3-Methylaspartate => Mesaconate. L-threo-3-Methylaspartate <=> Mesaconate + Ammonia (R03696, EC 4.3.1.2). Catalysed by methylaspartate ammonia-lyase: UFO1_3073.
  Glycolaldehyde <=> Glycolate. Glycolaldehyde + NAD+ + H2O <=> Glycolate + NADH + H+ (R01333, EC 1.2.1.21). Catalysed by lactaldehyde dehydrogenase / glycolaldehyde dehydrogenase: UFO1_0400.
  Glycolate => Glyoxylate. Glycolate + Acceptor <=> Glyoxylate + Reduced acceptor (R00476, EC 1.1.99.14). Catalysed by glycolate dehydrogenase FAD-linked subunit: UFO1_0706, UFO1_2771; glycolate dehydrogenase iron-sulfur subunit: UFO1_0707, UFO1_2772.
  Glycolate <=> Glyoxylate. Glycolate + NAD+ <=> Glyoxylate + NADH + H+ (R00717, EC 1.1.1.26, 1.1.1.29). Catalysed by glyoxylate reductase: UFO1_0889; glycerate dehydrogenase: UFO1_0103, UFO1_3142, UFO1_4550.
  L-Glutamate => L-Glutamine. ATP + L-Glutamate + Ammonia <=> ADP + Orthophosphate + L-Glutamine (R00253, EC 6.3.1.2). Catalysed by glutamine synthetase: UFO1_1649, UFO1_1650.
  Hydroxypyruvate <=> 2-Hydroxy-3-oxopropanoate (R01394, EC 5.3.1.22). Catalysed by hydroxypyruvate isomerase: UFO1_3146.
  D-Glycerate <=> 2-Hydroxy-3-oxopropanoate. D-Glycerate + NAD+ <=> 2-Hydroxy-3-oxopropanoate + NADH + H+ (R01745, EC 1.1.1.60). Catalysed by 2-hydroxy-3-oxopropionate reductase: UFO1_0111, UFO1_4669.
  D-Glycerate <=> 2-Hydroxy-3-oxopropanoate. D-Glycerate + NADP+ <=> 2-Hydroxy-3-oxopropanoate + NADPH + H+ (R01747, EC 1.1.1.60). Catalysed by 2-hydroxy-3-oxopropionate reductase: UFO1_0111, UFO1_4669.
  D-Glycerate => 2-Phospho-D-glycerate. D-Glycerate + ATP <=> 2-Phospho-D-glycerate + ADP (R08572, EC 2.7.1.165). Catalysed by glycerate 2-kinase: UFO1_4012.
  (R,R)-Tartaric acid <=> Oxaloacetate. (R,R)-Tartaric acid <=> Oxaloacetate + H2O (R00339, EC 4.2.1.32). Catalysed by L(+)-tartrate dehydratase alpha subunit: UFO1_3514; L(+)-tartrate dehydratase beta subunit: UFO1_3513.
  4-Hydroxy-2-oxoglutarate <=> Pyruvate + Glyoxylate (R00470, EC 4.1.3.42). Catalysed by 2-dehydro-3-deoxyphosphogluconate aldolase / (4S)-4-hydroxy-2-oxoglutarate aldolase: UFO1_0363, UFO1_3800, UFO1_3828.
  Ethylene glycol <=> Glycolaldehyde. Ethylene glycol + NAD+ <=> Glycolaldehyde + NADH + H+ (R01781, EC 1.1.1.77). Catalysed by lactaldehyde reductase: UFO1_0900.
  meso-Tartaric acid <=> 2-Hydroxy-3-oxosuccinate. meso-Tartaric acid + NAD+ <=> 2-Hydroxy-3-oxosuccinate + NADH + H+ (R02545, EC 1.1.1.93). Catalysed by tartrate dehydrogenase/decarboxylase / D-malate dehydrogenase: UFO1_0875.
  (R,R)-Tartaric acid <=> 2-Hydroxy-3-oxosuccinate. (R,R)-Tartaric acid + NAD+ <=> 2-Hydroxy-3-oxosuccinate + NADH + H+ (R06180, EC 1.1.1.93). Catalysed by tartrate dehydrogenase/decarboxylase / D-malate dehydrogenase: UFO1_0875.

The pathway described above: Glyoxylate and dicarboxylate metabolism - Pelosinus sp. UFO1
KEGG pathway puf00630
Class: Metabolism > Carbohydrate metabolism

## Modules complete in this genome
  Glycine cleavage system (M00621)
